Organism: Lotus japonicus
Source: MapMan bin assignment (PLAZA 5.0)

Genes assigned to this bin (1):
- Lj3g0010099

MapMan bin: Secondary metabolism > terpenoids > methylerythritol phosphate (MEP) pathway > 4-hydroxy-3-methylbut-2-enyl diphosphate reductase
Identifier: 9.1.2.8
Parent bin: Secondary metabolism > terpenoids > methylerythritol phosphate (MEP) pathway
